Organism: Tetraodon nigroviridis. Proteins placed by automatic annotation (unreviewed entries).

Sub-pathway: D-fructose 6-phosphate from N-acetylneuraminate
Step 4 of 5: N-acetylglucosamine-6-phosphate deacetylase (EC 3.5.1.25). Genes: ENSTNIG00000011309.1 (H3D163)
  N-acetyl-D-glucosamine 6-phosphate + H2O = D-glucosamine 6-phosphate + acetate [RHEA:22936]

Not placed at a step:
Member: N-acylglucosamine 2-epimerase (EC 5.1.3.8). Genes: ENSTNIG00000003764.1 (H3CDP1)
  an N-acyl-D-glucosamine = an N-acyl-D-mannosamine [RHEA:19033]

Pathway: N-acetylneuraminate degradation (amino-sugar metabolism) in Tetraodon nigroviridis.
